Organism: Haloechinothrix alba. Proteins placed by automatic annotation (unreviewed entries).

Sub-pathway: (S)-dihydroorotate from bicarbonate
Step 1 of 3: carbamoyl-phosphate synthase (glutamine-hydrolyzing) (EC 6.3.5.5); glutaminase (EC 3.5.1.2). Genes: carA (SAMN06265360_10855, A0A238X0I2)
  hydrogencarbonate + L-glutamine + 2 ATP + H2O = carbamoyl phosphate + L-glutamate + 2 ADP + phosphate + 2 H(+) [RHEA:18633]
  L-glutamine + H2O = L-glutamate + NH4(+) [RHEA:15889]
Step 1 of 3: carbamoyl-phosphate synthase (glutamine-hydrolyzing) (EC 6.3.5.5); carbamoyl-phosphate synthase (ammonia) (EC 6.3.4.16). Genes: carB (SAMN06265360_10854, A0A238WXW2)
  hydrogencarbonate + L-glutamine + 2 ATP + H2O = carbamoyl phosphate + L-glutamate + 2 ADP + phosphate + 2 H(+) [RHEA:18633]
  hydrogencarbonate + NH4(+) + 2 ATP = carbamoyl phosphate + 2 ADP + phosphate + 2 H(+) [RHEA:18029]
Step 2 of 3: aspartate carbamoyltransferase (EC 2.1.3.2). Genes: pyrB (SAMN06265360_10858, A0A238WY10)
  carbamoyl phosphate + L-aspartate = N-carbamoyl-L-aspartate + phosphate + H(+) [RHEA:20013]
Step 3 of 3: dihydroorotase (EC 3.5.2.3). Genes: pyrC (SAMN06265360_10857, A0A238WY01)
  (S)-dihydroorotate + H2O = N-carbamoyl-L-aspartate + H(+) [RHEA:24296]

Sub-pathway: orotate from (S)-dihydroorotate (quinone route)
Step 1 of 1: dihydroorotate dehydrogenase (quinone) (EC 1.3.5.2). Genes: pyrD (SAMN06265360_106114, A0A238WFL6)
  (S)-dihydroorotate + a quinone = orotate + a quinol [RHEA:30187]

Sub-pathway: UMP from orotate
Step 1 of 2: orotate phosphoribosyltransferase (EC 2.4.2.10). Genes: pyrE (SAMN06265360_11444, A0A238Y8B6)
  orotidine 5'-phosphate + diphosphate = orotate + 5-phospho-alpha-D-ribose 1-diphosphate [RHEA:10380]
Step 2 of 2: orotidine-5'-phosphate decarboxylase (EC 4.1.1.23). Genes: pyrF (SAMN06265360_10853, A0A238WXV2)
  orotidine 5'-phosphate + H(+) = UMP + CO2 [RHEA:11596]

Pathway: UMP biosynthesis via de novo pathway (pyrimidine metabolism) in Haloechinothrix alba.
